LPS core biosynthesis in Coraliomargarita sinensis

Class: Bacterial outer membrane biogenesis. Proteins placed by automatic annotation (unreviewed entries).

Member: lipid IVA 3-deoxy-D-manno-octulosonic acid transferase (EC 2.4.99.12). Genes: DDZ13_04710 (A0A317ZM65)
  lipid IVA (E. coli) + CMP-3-deoxy-beta-D-manno-octulosonate = alpha-Kdo-(2->6)-lipid IVA (E. coli) + CMP + H(+) [RHEA:28066]
